LPS lipid A biosynthesis in Wenzhouxiangella marina

Class: Bacterial outer membrane biogenesis. Proteins placed by automatic annotation (unreviewed entries).

Member: UDP-N-acetylglucosamine diphosphorylase (EC 2.7.7.23); glucosamine-1-phosphate N-acetyltransferase (EC 2.3.1.157). Genes: glmU (WM2015_2581, A0A0K0XZ24)
  N-acetyl-alpha-D-glucosamine 1-phosphate + UTP + H(+) = UDP-N-acetyl-alpha-D-glucosamine + diphosphate [RHEA:13509]
  alpha-D-glucosamine 1-phosphate + acetyl-CoA = N-acetyl-alpha-D-glucosamine 1-phosphate + CoA + H(+) [RHEA:13725]
Member: UDP-3-O-(3-hydroxymyristoyl)glucosamine N-acyltransferase (EC 2.3.1.191). Genes: lpxD (WM2015_432, A0A0K0XSX2)
  a UDP-3-O-[(3R)-3-hydroxyacyl]-alpha-D-glucosamine + a (3R)-hydroxyacyl-[ACP] = a UDP-2-N,3-O-bis[(3R)-3-hydroxyacyl]-alpha-D-glucosamine + holo-[ACP] + H(+) [RHEA:53836]
Member: lipid-A-disaccharide synthase (EC 2.4.1.182). Genes: lpxB (WM2015_429, A0A0K0XT66)
  a lipid X + a UDP-2-N,3-O-bis[(3R)-3-hydroxyacyl]-alpha-D-glucosamine = a lipid A disaccharide + UDP + H(+) [RHEA:67828]
